Glutathione metabolism in Helicobacter bilis ATCC 43879

Class: Sulfur metabolism. Proteins placed by automatic annotation (unreviewed entries).

Member: gamma-glutamyltransferase (EC 2.3.2.2); glutathione gamma-glutamate hydrolase (EC 3.4.19.13). Genes: HRAG_01341 (C3XGZ5), HRAG_01828 (C3XIF3)
  an N-terminal (5-L-glutamyl)-[peptide] + an alpha-amino acid = 5-L-glutamyl amino acid + an N-terminal L-alpha-aminoacyl-[peptide] [RHEA:23904]
  glutathione + H2O = L-cysteinylglycine + L-glutamate [RHEA:28807]
  an S-substituted glutathione + H2O = an S-substituted L-cysteinylglycine + L-glutamate [RHEA:59468]
